Clusters of the STRING functional association network
Organism: Streptoalloteichus hindustanus
Each line gives the genes, then the name.

SHF84230.1 (Two-component system, OmpR family, response regulator); SHF84257.1 (Two-component system, OmpR family, sensor kinase); SHG10625.1 (DNA-binding response regulator, OmpR family, contains REC and winged-h); SHG10650.1 (Hypothetical protein); SHG33256.1 (DNA-binding response regulator, OmpR family, contains REC and winged-h); SHG33286.1 (Signal transduction histidine kinase); SHG57852.1 (Two-component system, OmpR family, sensor histidine kinase MprB); SHG57884.1 (Two-component system, OmpR family, response regulator MprA); SHG61174.1 (Two-component system, OmpR family, response regulator); SHG61209.1 (Two-component system, OmpR family, sensor kinase); SHG89578.1 (Signal transduction histidine kinase); SHG89607.1 (DNA-binding response regulator, OmpR family, contains REC and winged-h) -> Two-component regulatory system
SHG10625.1 (DNA-binding response regulator, OmpR family, contains REC and winged-h); SHG10650.1 (Hypothetical protein); SHG33256.1 (DNA-binding response regulator, OmpR family, contains REC and winged-h); SHG33286.1 (Signal transduction histidine kinase); SHG61174.1 (Two-component system, OmpR family, response regulator); SHG61209.1 (Two-component system, OmpR family, sensor kinase) -> Two-component regulatory system
SHF84230.1 (Two-component system, OmpR family, response regulator); SHF84257.1 (Two-component system, OmpR family, sensor kinase); SHG57852.1 (Two-component system, OmpR family, sensor histidine kinase MprB); SHG57884.1 (Two-component system, OmpR family, response regulator MprA); SHG89578.1 (Signal transduction histidine kinase); SHG89607.1 (DNA-binding response regulator, OmpR family, contains REC and winged-h) -> HAMP domain, and Two-component regulatory system
SHE45330.1 (Diguanylate cyclase/phosphodiesterase); SHE52240.1 (Diguanylate cyclase (GGDEF) domain-containing protein); SHE53661.1 (Diguanylate cyclase/phosphodiesterase with PAS/PAC sensor(s)); SHE62150.1 (Diguanylate cyclase (GGDEF) domain-containing protein); SHE62378.1 (Diguanylate cyclase (GGDEF) domain-containing protein); SHE72160.1 (cAMP-binding domain of CRP or a regulatory subunit of cAMP-dependent p); SHF04008.1 (Diguanylate cyclase/phosphodiesterase); SHF14969.1 (Adenylate cyclase, class 3); SHF15001.1 (cAMP-binding domain of CRP or a regulatory subunit of cAMP-dependent p); SHF29374.1 (PAS domain S-box-containing protein); SHF67082.1 (Diguanylate cyclase (GGDEF) domain-containing protein); SHG07664.1 (cAMP-binding domain of CRP or a regulatory subunit of cAMP-dependent p); SHG45149.1 (Diguanylate cyclase/phosphodiesterase with PAS/PAC sensor(s)); SHG58361.1 (Diguanylate cyclase (GGDEF) domain-containing protein); SHG56538.1 (Diguanylate cyclase (GGDEF) domain-containing protein); SHG86153.1 (Diguanylate cyclase (GGDEF) domain-containing protein); SHG89916.1 (Diguanylate cyclase (GGDEF) domain-containing protein); SHG90526.1 (Response regulator receiver domain-containing protein); SHH07264.1 (cAMP-binding domain of CRP or a regulatory subunit of cAMP-dependent p); SHH11645.1 (PAS domain S-box-containing protein/diguanylate cyclase (GGDEF) domain) -> Nucleotide cyclase, and Cyclic nucleotide-monophosphate binding domain
SHE45330.1 (Diguanylate cyclase/phosphodiesterase); SHE52240.1 (Diguanylate cyclase (GGDEF) domain-containing protein); SHE53661.1 (Diguanylate cyclase/phosphodiesterase with PAS/PAC sensor(s)); SHE62150.1 (Diguanylate cyclase (GGDEF) domain-containing protein); SHE62378.1 (Diguanylate cyclase (GGDEF) domain-containing protein); SHF04008.1 (Diguanylate cyclase/phosphodiesterase); SHF29374.1 (PAS domain S-box-containing protein); SHF67082.1 (Diguanylate cyclase (GGDEF) domain-containing protein); SHG45149.1 (Diguanylate cyclase/phosphodiesterase with PAS/PAC sensor(s)); SHG58361.1 (Diguanylate cyclase (GGDEF) domain-containing protein); SHG56538.1 (Diguanylate cyclase (GGDEF) domain-containing protein); SHG86153.1 (Diguanylate cyclase (GGDEF) domain-containing protein); SHG89916.1 (Diguanylate cyclase (GGDEF) domain-containing protein); SHG90526.1 (Response regulator receiver domain-containing protein); SHH11645.1 (PAS domain S-box-containing protein/diguanylate cyclase (GGDEF) domain) -> GGDEF domain
SHE45330.1 (Diguanylate cyclase/phosphodiesterase); SHE53661.1 (Diguanylate cyclase/phosphodiesterase with PAS/PAC sensor(s)); SHF04008.1 (Diguanylate cyclase/phosphodiesterase); SHF29374.1 (PAS domain S-box-containing protein); SHF67082.1 (Diguanylate cyclase (GGDEF) domain-containing protein); SHG45149.1 (Diguanylate cyclase/phosphodiesterase with PAS/PAC sensor(s)); SHG86153.1 (Diguanylate cyclase (GGDEF) domain-containing protein); SHG89916.1 (Diguanylate cyclase (GGDEF) domain-containing protein); SHG90526.1 (Response regulator receiver domain-containing protein); SHH11645.1 (PAS domain S-box-containing protein/diguanylate cyclase (GGDEF) domain) -> EAL domain, and Diguanylate cyclase, GGDEF domain
SHE45330.1 (Diguanylate cyclase/phosphodiesterase); SHE53661.1 (Diguanylate cyclase/phosphodiesterase with PAS/PAC sensor(s)); SHF04008.1 (Diguanylate cyclase/phosphodiesterase); SHF29374.1 (PAS domain S-box-containing protein); SHG45149.1 (Diguanylate cyclase/phosphodiesterase with PAS/PAC sensor(s)) -> EAL domain
SHE72160.1 (cAMP-binding domain of CRP or a regulatory subunit of cAMP-dependent p); SHF14969.1 (Adenylate cyclase, class 3); SHF15001.1 (cAMP-binding domain of CRP or a regulatory subunit of cAMP-dependent p); SHG07664.1 (cAMP-binding domain of CRP or a regulatory subunit of cAMP-dependent p); SHH07264.1 (cAMP-binding domain of CRP or a regulatory subunit of cAMP-dependent p) -> Cyclic nucleotide-monophosphate binding domain
SHG66697.1 (MFS transporter, MHS family, alpha-ketoglutarate permease); SHG66733.1 (DNA-binding response regulator, OmpR family, contains REC and winged-h); SHG66766.1 (Signal transduction histidine kinase); SHG66804.1 (Hypothetical protein); SHG66840.1 (Hypothetical protein) -> Mixed, incl. Major facilitator, sugar transporter-like, and TRAP transporter solute receptor, TAXI family
SHG01531.1 (Hypothetical protein); SHG01561.1 (Hypothetical protein); SHG01592.1 (DNA-binding response regulator, OmpR family, contains REC and winged-h); SHG01620.1 (Signal transduction histidine kinase); SHG01648.1 (Hypothetical protein) -> Mixed, incl. HAMP domain, and Two-component regulatory system
SHF01978.1 (Anti-sigma regulatory factor (Ser/Thr protein kinase)); SHF02085.1 (Anti-anti-sigma factor); SHF02124.1 (Serine phosphatase RsbU, regulator of sigma subunit); SHF02162.1 (Anti-sigma regulatory factor (Ser/Thr protein kinase)); SHF02201.1 (Serine/threonine-protein kinase RsbT); SHF02237.1 (rsbT antagonist protein RsbS); SHF02277.1 (rsbT co-antagonist protein RsbR); SHF02393.1 (Anti-anti-sigma factor); SHF02431.1 (Serine/threonine-protein kinase RsbW); SHF02467.1 (RNA polymerase sigma-B factor); SHF29503.1 (Anti-anti-sigma factor); SHF29825.1 (STAS domain-containing protein); SHF29964.1 (Serine/threonine-protein kinase RsbW); SHF29991.1 (RNA polymerase, sigma 28 subunit, SigD/FliA/WhiG); SHG82421.1 (GAF sensor hybrid histidine kinase); SHG82457.1 (ANTAR domain-containing protein) -> Transcription coregulator activity, and Anti-sigma factor antagonist activity
SHF01978.1 (Anti-sigma regulatory factor (Ser/Thr protein kinase)); SHF02085.1 (Anti-anti-sigma factor); SHF02124.1 (Serine phosphatase RsbU, regulator of sigma subunit); SHF02162.1 (Anti-sigma regulatory factor (Ser/Thr protein kinase)); SHF02201.1 (Serine/threonine-protein kinase RsbT); SHF02237.1 (rsbT antagonist protein RsbS); SHF02277.1 (rsbT co-antagonist protein RsbR); SHF02393.1 (Anti-anti-sigma factor); SHF02431.1 (Serine/threonine-protein kinase RsbW); SHF02467.1 (RNA polymerase sigma-B factor) -> Anti-sigma factor antagonist activity, and Transcription coregulator activity
SHF02124.1 (Serine phosphatase RsbU, regulator of sigma subunit); SHF02162.1 (Anti-sigma regulatory factor (Ser/Thr protein kinase)); SHF02201.1 (Serine/threonine-protein kinase RsbT); SHF02237.1 (rsbT antagonist protein RsbS); SHF02277.1 (rsbT co-antagonist protein RsbR) -> Anti-sigma factor antagonist activity, and Sigma factor antagonist activity
SHE50754.1 (FtsX-like permease family protein); SHE50791.1 (Putative ABC transport system ATP-binding protein); SHE50823.1 (Transcriptional regulator, PadR family); SHF05039.1 (Putative ABC transport system ATP-binding protein); SHF05076.1 (Putative ABC transport system permease protein); SHF05105.1 (Putative ABC transport system permease protein); SHF07868.1 (Putative ABC transport system ATP-binding protein); SHF07901.1 (ABC-type transport system, involved in lipoprotein release, permease c); SHF42860.1 (Sirohydrochlorin ferrochelatase); SHF83751.1 (Permease of the drug/metabolite transporter (DMT) superfamily); SHF83779.1 (ADP-ribose pyrophosphatase YjhB, NUDIX family); SHF83807.1 (Hypothetical protein); SHF83832.1 (Hypothetical protein); SHF83862.1 (Histidine kinase-like ATPase domain-containing protein); SHF83889.1 (Two component transcriptional regulator, LuxR family); SHF83915.1 (Hypothetical protein); SHF83941.1 (Putative ABC transport system ATP-binding protein); SHF83965.1 (Putative ABC transport system permease protein); SHG33388.1 (Putative ABC transport system ATP-binding protein); SHG33416.1 (ABC-type transport system, involved in lipoprotein release, permease c); SHG74359.1 (Putative ABC transport system ATP-binding protein); SHG74396.1 (Putative ABC transport system permease protein); SHG74427.1 (Signal transduction histidine kinase); SHG74466.1 (Two component transcriptional regulator, LuxR family); SHG99440.1 (Putative ABC transport system ATP-binding protein); SHG99473.1 (Putative ABC transport system permease protein) -> Mixed, incl. MacB, ATP-binding domain, and ABC3 transporter permease protein domain
SHF05039.1 (Putative ABC transport system ATP-binding protein); SHF05076.1 (Putative ABC transport system permease protein); SHF05105.1 (Putative ABC transport system permease protein); SHF07868.1 (Putative ABC transport system ATP-binding protein); SHF07901.1 (ABC-type transport system, involved in lipoprotein release, permease c); SHG33388.1 (Putative ABC transport system ATP-binding protein); SHG33416.1 (ABC-type transport system, involved in lipoprotein release, permease c); SHG74359.1 (Putative ABC transport system ATP-binding protein); SHG74396.1 (Putative ABC transport system permease protein); SHG74427.1 (Signal transduction histidine kinase); SHG74466.1 (Two component transcriptional regulator, LuxR family); SHG99440.1 (Putative ABC transport system ATP-binding protein); SHG99473.1 (Putative ABC transport system permease protein) -> MacB, ATP-binding domain, and ABC3 transporter permease protein domain
SHF05039.1 (Putative ABC transport system ATP-binding protein); SHF05076.1 (Putative ABC transport system permease protein); SHF05105.1 (Putative ABC transport system permease protein); SHG99440.1 (Putative ABC transport system ATP-binding protein); SHG99473.1 (Putative ABC transport system permease protein) -> FtsX-like permease family, and MacB, ATP-binding domain
SHF83832.1 (Hypothetical protein); SHF83862.1 (Histidine kinase-like ATPase domain-containing protein); SHF83889.1 (Two component transcriptional regulator, LuxR family); SHF83915.1 (Hypothetical protein); SHF83941.1 (Putative ABC transport system ATP-binding protein); SHF83965.1 (Putative ABC transport system permease protein) -> Mixed, incl. FtsX-like permease family, and Putative sensor
SHE40855.1 (Pentachlorophenol monooxygenase/3-(3-hydroxy-phenyl)propionate hydroxy); SHE57372.1 (Ribosomal protein S18 acetylase RimI); SHE58076.1 (Hypothetical protein); truA (tRNA pseudouridine38-40 synthase); SHE71972.1 (Predicted dehydrogenase); SHE72002.1 (Hypothetical protein); SHE72033.1 (Glyoxylase, beta-lactamase superfamily II); SHF16362.1 (Glyoxylase, beta-lactamase superfamily II); SHF30211.1 (Regulatory protein, luxR family); SHF27541.1 (Regulatory protein, luxR family); SHF58867.1 (Glyoxylase, beta-lactamase superfamily II); SHF69335.1 (DNA-binding transcriptional regulator, CsgD family); SHF82396.1 (Metallo-beta-lactamase superfamily protein); SHF82419.1 (Transcriptional regulator, ArsR family); SHF82918.1 (DNA-binding transcriptional regulator, CsgD family); SHF87008.1 (Hypothetical protein); SHF87038.1 (DNA-binding transcriptional regulator, CsgD family); SHF87070.1 (Hypothetical protein); SHF89333.1 (Peptidase M50B-like); SHF89351.1 (Hypothetical protein); SHF89369.1 (DNA-binding transcriptional regulator, CsgD family); SHF89389.1 (Hypothetical protein); SHF89412.1 (Hypothetical protein); SHF89649.1 (Cyclase); SHF93326.1 (DNA-binding transcriptional regulator, CsgD family); SHF80837.1 (AAA ATPase domain-containing protein); SHF81235.1 (Quinol monooxygenase YgiN); SHF81267.1 (Protein-tyrosine-phosphatase); SHF81295.1 (Arsenite transporter, ACR3 family/arsenate reductase); SHF81329.1 (Transcriptional regulator, ArsR family); SHF81357.1 (Glyoxalase/Bleomycin resistance protein/Dioxygenase superfamily protei); SHG13286.1 (Glyoxylase, beta-lactamase superfamily II); SHG15343.1 (Glyoxylase, beta-lactamase superfamily II); SHG24921.1 (Tetracenomycin A2 monooxygenase-dioxygenase); SHG35272.1 (Lrp/AsnC family transcriptional regulator, leucine-responsive regulato); SHG35298.1 (Rhodanese-related sulfurtransferase); SHG35325.1 (Hypothetical protein); SHG44078.1 (Glyoxylase, beta-lactamase superfamily II); SHG73420.1 (Cyclase); SHG82349.1 (Regulatory protein, luxR family); SHG82736.1 (DNA-binding transcriptional regulator, CsgD family); SHG90661.1 (Glyoxylase, beta-lactamase superfamily II); SHG97101.1 (DNA-binding transcriptional regulator, CsgD family); SHH00540.1 (Regulatory protein, luxR family); SHH00569.1 (Regulatory protein, luxR family) -> Mixed, incl. Metallo-beta-lactamase superfamily, and Helix_turn_helix, Lux Regulon
SHE40855.1 (Pentachlorophenol monooxygenase/3-(3-hydroxy-phenyl)propionate hydroxy); SHE57372.1 (Ribosomal protein S18 acetylase RimI); SHE58076.1 (Hypothetical protein); SHF16362.1 (Glyoxylase, beta-lactamase superfamily II); SHF30211.1 (Regulatory protein, luxR family); SHF27541.1 (Regulatory protein, luxR family); SHF69335.1 (DNA-binding transcriptional regulator, CsgD family); SHF82918.1 (DNA-binding transcriptional regulator, CsgD family); SHF87008.1 (Hypothetical protein); SHF87038.1 (DNA-binding transcriptional regulator, CsgD family); SHF87070.1 (Hypothetical protein); SHF89333.1 (Peptidase M50B-like); SHF89351.1 (Hypothetical protein); SHF89369.1 (DNA-binding transcriptional regulator, CsgD family); SHF89389.1 (Hypothetical protein); SHF89412.1 (Hypothetical protein); SHF89649.1 (Cyclase); SHF93326.1 (DNA-binding transcriptional regulator, CsgD family); SHF80837.1 (AAA ATPase domain-containing protein); SHG24921.1 (Tetracenomycin A2 monooxygenase-dioxygenase); SHG44078.1 (Glyoxylase, beta-lactamase superfamily II); SHG73420.1 (Cyclase); SHG82349.1 (Regulatory protein, luxR family); SHG82736.1 (DNA-binding transcriptional regulator, CsgD family); SHG90661.1 (Glyoxylase, beta-lactamase superfamily II); SHG97101.1 (DNA-binding transcriptional regulator, CsgD family); SHH00540.1 (Regulatory protein, luxR family); SHH00569.1 (Regulatory protein, luxR family) -> Helix_turn_helix, Lux Regulon, and Ketone catabolic process
SHE40855.1 (Pentachlorophenol monooxygenase/3-(3-hydroxy-phenyl)propionate hydroxy); SHE57372.1 (Ribosomal protein S18 acetylase RimI); SHE58076.1 (Hypothetical protein); SHF16362.1 (Glyoxylase, beta-lactamase superfamily II); SHF30211.1 (Regulatory protein, luxR family); SHF27541.1 (Regulatory protein, luxR family); SHF69335.1 (DNA-binding transcriptional regulator, CsgD family); SHF82918.1 (DNA-binding transcriptional regulator, CsgD family); SHF87008.1 (Hypothetical protein); SHF87038.1 (DNA-binding transcriptional regulator, CsgD family); SHF87070.1 (Hypothetical protein); SHF89649.1 (Cyclase); SHF93326.1 (DNA-binding transcriptional regulator, CsgD family); SHF80837.1 (AAA ATPase domain-containing protein); SHG24921.1 (Tetracenomycin A2 monooxygenase-dioxygenase); SHG44078.1 (Glyoxylase, beta-lactamase superfamily II); SHG73420.1 (Cyclase); SHG82349.1 (Regulatory protein, luxR family); SHG82736.1 (DNA-binding transcriptional regulator, CsgD family); SHG90661.1 (Glyoxylase, beta-lactamase superfamily II); SHG97101.1 (DNA-binding transcriptional regulator, CsgD family); SHH00540.1 (Regulatory protein, luxR family); SHH00569.1 (Regulatory protein, luxR family) -> Mixed, incl. Orc1-like, AAA ATPase domain, and Ketone catabolic process
SHE57372.1 (Ribosomal protein S18 acetylase RimI); SHE58076.1 (Hypothetical protein); SHF30211.1 (Regulatory protein, luxR family); SHF27541.1 (Regulatory protein, luxR family); SHF69335.1 (DNA-binding transcriptional regulator, CsgD family); SHF82918.1 (DNA-binding transcriptional regulator, CsgD family); SHF93326.1 (DNA-binding transcriptional regulator, CsgD family); SHF80837.1 (AAA ATPase domain-containing protein); SHG82349.1 (Regulatory protein, luxR family); SHG82736.1 (DNA-binding transcriptional regulator, CsgD family); SHG97101.1 (DNA-binding transcriptional regulator, CsgD family); SHH00540.1 (Regulatory protein, luxR family); SHH00569.1 (Regulatory protein, luxR family) -> Orc1-like, AAA ATPase domain, and Helix_turn_helix, Lux Regulon
SHF27541.1 (Regulatory protein, luxR family); SHF69335.1 (DNA-binding transcriptional regulator, CsgD family); SHF93326.1 (DNA-binding transcriptional regulator, CsgD family); SHF80837.1 (AAA ATPase domain-containing protein); SHH00540.1 (Regulatory protein, luxR family); SHH00569.1 (Regulatory protein, luxR family) -> Orc1-like, AAA ATPase domain, and Domain present in phytochromes and cGMP-specific phosphodiesterases.
SHE57372.1 (Ribosomal protein S18 acetylase RimI); SHE58076.1 (Hypothetical protein); SHF82918.1 (DNA-binding transcriptional regulator, CsgD family); SHG82736.1 (DNA-binding transcriptional regulator, CsgD family); SHG97101.1 (DNA-binding transcriptional regulator, CsgD family) -> Mixed, incl. Transposase activity, and Acetyltransferase (GNAT) domain
SHE40855.1 (Pentachlorophenol monooxygenase/3-(3-hydroxy-phenyl)propionate hydroxy); SHF16362.1 (Glyoxylase, beta-lactamase superfamily II); SHG24921.1 (Tetracenomycin A2 monooxygenase-dioxygenase); SHG44078.1 (Glyoxylase, beta-lactamase superfamily II); SHG90661.1 (Glyoxylase, beta-lactamase superfamily II) -> Biosynthesis of type II polyketide products, and FAD binding domain
SHF89333.1 (Peptidase M50B-like); SHF89351.1 (Hypothetical protein); SHF89369.1 (DNA-binding transcriptional regulator, CsgD family); SHF89389.1 (Hypothetical protein); SHF89412.1 (Hypothetical protein) -> Mixed, incl. Helix_turn_helix, Lux Regulon
truA (tRNA pseudouridine38-40 synthase); SHE71972.1 (Predicted dehydrogenase); SHE72002.1 (Hypothetical protein); SHE72033.1 (Glyoxylase, beta-lactamase superfamily II); SHF58867.1 (Glyoxylase, beta-lactamase superfamily II); SHF82396.1 (Metallo-beta-lactamase superfamily protein); SHF82419.1 (Transcriptional regulator, ArsR family); SHF81235.1 (Quinol monooxygenase YgiN); SHF81267.1 (Protein-tyrosine-phosphatase); SHF81295.1 (Arsenite transporter, ACR3 family/arsenate reductase); SHF81329.1 (Transcriptional regulator, ArsR family); SHF81357.1 (Glyoxalase/Bleomycin resistance protein/Dioxygenase superfamily protei); SHG13286.1 (Glyoxylase, beta-lactamase superfamily II); SHG15343.1 (Glyoxylase, beta-lactamase superfamily II) -> Mixed, incl. Metallo-beta-lactamase superfamily, and tRNA pseudouridine synthesis
truA (tRNA pseudouridine38-40 synthase); SHF58867.1 (Glyoxylase, beta-lactamase superfamily II); SHF82396.1 (Metallo-beta-lactamase superfamily protein); SHF82419.1 (Transcriptional regulator, ArsR family); SHG13286.1 (Glyoxylase, beta-lactamase superfamily II); SHG15343.1 (Glyoxylase, beta-lactamase superfamily II) -> Metallo-beta-lactamase superfamily, and tRNA pseudouridine synthesis
SHF81235.1 (Quinol monooxygenase YgiN); SHF81267.1 (Protein-tyrosine-phosphatase); SHF81295.1 (Arsenite transporter, ACR3 family/arsenate reductase); SHF81329.1 (Transcriptional regulator, ArsR family); SHF81357.1 (Glyoxalase/Bleomycin resistance protein/Dioxygenase superfamily protei) -> Mixed, incl. Blockage of phagosome acidification, and Sodium/solute symporter superfamily
SHE94865.1 (Two-component system, CitB family, sensor kinase); SHE94901.1 (Two-component system, CitB family, response regulator); SHF31673.1 (Aerobic C4-dicarboxylate transport protein); SHF31707.1 (Hypothetical protein); SHF31744.1 (Hypothetical protein); SHF38878.1 (Hypothetical protein); SHG01326.1 (Hypothetical protein); SHG44221.1 (Hypothetical protein); SHG44255.1 (Uncharacterized protein); SHG90112.1 (Drug/metabolite transporter, DME family); SHH08308.1 (Hypothetical protein); SHH08347.1 (Uncharacterized membrane protein YeiB) -> Mixed, incl. Domain of unknown function DUF418, and TRAP transporter solute receptor, TAXI family
SHE94865.1 (Two-component system, CitB family, sensor kinase); SHE94901.1 (Two-component system, CitB family, response regulator); SHF38878.1 (Hypothetical protein); SHG01326.1 (Hypothetical protein); SHG90112.1 (Drug/metabolite transporter, DME family) -> Mixed, incl. TRAP transporter solute receptor, TAXI family, and PAS domain
SHE66164.1 (Signal peptide peptidase SppA); nhaA-2 (Sodium/proton antiporter, NhaA family); SHG35925.1 (NUDIX domain-containing protein); SHG35956.1 (Hypothetical protein); SHG35985.1 (PH domain-containing protein); SHG36010.1 (Hypothetical protein); SHG36046.1 (Multiple antibiotic resistance protein); SHG36105.1 (PD-(D/E)XK nuclease superfamily protein); SHG36133.1 (Hypothetical protein); SHG85537.1 (Putative membrane protein); SHG85569.1 (Hypothetical protein); SHG85602.1 (Signal transduction histidine kinase); SHG85631.1 (Two component transcriptional regulator, LuxR family); SHG85663.1 (Conserved DNA-binding protein YbaB); SHG85688.1 (Hypothetical protein); SHG85719.1 (Hypothetical protein); SHG85752.1 (Hypothetical protein); SHG85783.1 (Hypothetical protein); SHG85815.1 (Hypothetical protein); SHG85844.1 (Hypothetical protein); SHG85880.1 (Hypothetical protein); SHG85908.1 (Hypothetical protein); SHH09897.1 (Cytochrome P450); SHH09927.1 (Putative membrane protein); SHH09966.1 (Hypothetical protein) -> Mixed, incl. Bacterial PH domain, and Protein secretion
SHG85537.1 (Putative membrane protein); SHG85569.1 (Hypothetical protein); SHG85602.1 (Signal transduction histidine kinase); SHG85631.1 (Two component transcriptional regulator, LuxR family); SHG85663.1 (Conserved DNA-binding protein YbaB); SHG85688.1 (Hypothetical protein); SHG85719.1 (Hypothetical protein); SHG85752.1 (Hypothetical protein); SHG85783.1 (Hypothetical protein); SHG85815.1 (Hypothetical protein); SHG85844.1 (Hypothetical protein); SHG85880.1 (Hypothetical protein); SHG85908.1 (Hypothetical protein) -> Mixed, incl. Bacterial PH domain, and Tuberculosis
SHG85663.1 (Conserved DNA-binding protein YbaB); SHG85688.1 (Hypothetical protein); SHG85719.1 (Hypothetical protein); SHG85752.1 (Hypothetical protein); SHG85783.1 (Hypothetical protein) -> Tuberculosis, and YbaB/EbfC DNA-binding family
SHE66164.1 (Signal peptide peptidase SppA); nhaA-2 (Sodium/proton antiporter, NhaA family); SHG35925.1 (NUDIX domain-containing protein); SHG35956.1 (Hypothetical protein); SHG35985.1 (PH domain-containing protein); SHG36010.1 (Hypothetical protein); SHG36046.1 (Multiple antibiotic resistance protein); SHG36105.1 (PD-(D/E)XK nuclease superfamily protein); SHG36133.1 (Hypothetical protein); SHH09897.1 (Cytochrome P450); SHH09927.1 (Putative membrane protein); SHH09966.1 (Hypothetical protein) -> Mixed, incl. Bacterial PH domain, and Sodium
SHG35925.1 (NUDIX domain-containing protein); SHG35956.1 (Hypothetical protein); SHG35985.1 (PH domain-containing protein); SHG36010.1 (Hypothetical protein); SHG36046.1 (Multiple antibiotic resistance protein) -> Mixed, incl. Positive regulation of transport, and Phosphonate and phosphinate metabolism
SHE66164.1 (Signal peptide peptidase SppA); nhaA-2 (Sodium/proton antiporter, NhaA family); SHH09897.1 (Cytochrome P450); SHH09927.1 (Putative membrane protein); SHH09966.1 (Hypothetical protein) -> Bacterial PH domain, and Sodium
